HSF1 activation

Organism: Schizosaccharomyces pombe
Source: Reactome R-SPO-3371511; GO: cellular response to heat (GO:0034605)

Inferred computationally, by protein orthology, from the curated human pathway; names of forms and residue numbers follow that pathway's proteins.

Evidence (PubMed): 20945529, 8631933, 20628411, 8441385, 18239856, 7623826, 20945530, 23861773, 15702990, 21417720, 10413683, 11960976, 8455624

Parent pathway: Cellular response to heat stress

Steps in order:

1. Dissociation of cytosolic HSF1:HSP90 complex
Equation: HSF1:HSP90:PTGES3 => HSF1 + HSP90 dimer + 2 wos2
Location: cytosol
Where:
  HSF1:HSP90:PTGES3 = complex of HSP90 dimer, HSF1, 2 wos2
  HSP90 dimer = any of HSP90, HSP90-beta dimer
  HSP90 = complex of 2 HSP90AA1 (swo1)
  HSP90-beta dimer = complex of 2 HSP90AB1 (swo1)
Evidence (PubMed): 8421783, 9727490, 8946918, 17785525, 21253609, 11583998, 12665592, 7623826, 8455624
Followed by: step 3

2. Dissociation of cytosolic HSF1:HSP90:HDAC6:PTGES3 upon sensing protein aggregates
Equation: HSF1:HSP90:HDAC6:VCP:PTGES3 + Ub-protein aggregates => HSF1 + HSP90 dimer + 2 wos2 + HDAC6:VCP:protein aggregates
Location: cytosol
Enzyme or catalyst: HSF1:HSP90:HDAC6:VCP:PTGES3, misfolded protein binding (active unit: clr3(1-1215))
Where:
  HSF1:HSP90:HDAC6:VCP:PTGES3 = complex of HSP90 dimer, HSF1, 2 wos2, VCP (cdc48), clr3(1-1215)
  HDAC6:VCP:protein aggregates = complex of Ub-protein aggregates, VCP (cdc48), clr3(1-1215)
Evidence (PubMed): 8421783, 9727490, 8946918, 17785525, 21253609, 11583998, 16810319, 15916966, 12665592, 7623826, 8455624
Followed by: step 3

3. Trimerization of cytosolic HSF1
Equation: 3 HSF1 => HSF1 trimer
Location: cytosol
Activators (+): Homologues of EEF1A1
Where:
  HSF1 trimer = complex of 3 hC36,103-HSF1
  hC36,103-HSF1: with L-cystine (cross-link) at 103, L-cystine (cross-link) at 36
  Homologues of EEF1A1 = any of EEF1A1 (tef102), EEF1A1 (tef103)
Evidence (PubMed): 8421783, 23733891, 19338268, 12600944, 7623826, 16554823, 9727490, 23861773, 11851405, 7935471, 11583998, 10358080, 18457423, 8455624
Followed by: step 4

4. HSF1 trimer translocates to the nucleus
Equation: HSF1 trimer [cytosol] => HSF1 trimer [nucleoplasm]
Negative regulators: YWHAE dimer [cytosol]
Where:
  YWHAE dimer = complex of 2 Homologues of YWHAE
  Homologues of YWHAE = any of rad24, rad25
Evidence (PubMed): 10359787, 23861773, 15702990, 9359875, 10413683, 8065924, 11877455, 8441385, 14699086, 7623826, 8455624, 20152833

5. Dissociation of HSF1:HSP90 complex in the nucleus
Equation: HSF1:HSP90:PTGES3 => HSP90:HSP90 + 2 wos2 + HSF1
Location: nucleoplasm
Where:
  HSP90:HSP90 = any of HSP90, HSP90-beta dimer
Evidence (PubMed): 8421783, 9727490, 8946918, 15702990, 10413683, 21253609, 8441385, 11583998, 12665592, 7623826, 8455624
Followed by: step 6

6. Trimerization of HSF1 in the nucleus
Equation: 3 HSF1 => HSF1 trimer
Location: nucleoplasm
Evidence (PubMed): 8421783, 23733891, 19338268, 12600944, 7623826, 16554823, 9727490, 23861773, 11851405, 7935471, 11583998, 10358080, 18457423, 8455624

Genes (9): cdc48, clr3, hsf1, rad24, rad25, swo1, tef102, tef103, wos2